KBase model GCF_000147335.1: Pyruvate metabolism
Organism: Gloeothece verrucosa PCC 7822
10 reactions and 17 genes.
The model file names no subsystems; reactions are grouped by the subsystem or pathway that their identifiers have in BiGG, VMH, KEGG or MetaCyc, so a group may be only a fragment of its pathway.

reaction | equation | compartment | EC | gene rule | PMID
phosphate:oxaloacetate carboxy-lyase (adding phosphate;phosphoenolpyruvate-forming) | Phosphate + Oxaloacetate + H+ <-> H2O + CO2 + Phosphoenolpyruvate | cytosol | 4.1.1.31 | CYAN7822_RS12905 and CYAN7822_RS02915 and CYAN7822_RS00155 | -
(S)-lactaldehyde:NAD+ oxidoreductase | H2O + NAD + L-Lactaldehyde <-> NADH + 2 H+ + L-Lactate | cytosol | 1.2.1.-, 1.2.1.21, 1.2.1.22 | CYAN7822_RS08660 | -
(S)-Lactate:ferricytochrome-c 2-oxidoreductase | 2 Cytochrome c3+ + L-Lactate <-> Pyruvate + 2 H+ + 2 Cytochrome c2+ | cytosol | 1.1.2.3 | CYAN7822_RS21655 | -
ATP:pyruvate,water phosphotransferase | H2O + ATP + Pyruvate -> Phosphate + AMP + Phosphoenolpyruvate + 3 H+ | cytosol | 2.7.9.2 | CYAN7822_RS07930 and CYAN7822_RS12410 | -
Acetyl-CoA:formate C-acetyltransferase | Acetyl-CoA + Formate <-> CoA + Pyruvate | cytosol | 2.3.1.54 | (CYAN7822_RS10710 and CYAN7822_RS15240) or CYAN7822_RS10715 | -
Acetyl phosphate phosphohydrolase | H2O + Acetylphosphate -> Phosphate + Acetate + H+ | cytosol | 3.6.1.7 | CYAN7822_RS05200 | -
(R)-S-Lactoylglutathione hydrolase | H2O + (R)-S-Lactoylglutathione -> GSH + H+ + D-Lactate | cytosol | 3.1.2.6 | CYAN7822_RS23930 and CYAN7822_RS18265 and CYAN7822_RS10895 | -
(R)-S-Lactoylglutathione methylglyoxal-lyase (isomerizing) | (R)-S-Lactoylglutathione <-> GSH + 2-Oxopropanal | cytosol | 4.4.1.5 | CYAN7822_RS05080 | -
acetyl-CoA:glyoxylate C-acetyltransferase (thioester-hydrolysing, carboxymethyl-forming) | H2O + Acetyl-CoA + Glyoxalate -> CoA + H+ + L-Malate | cytosol | 2.3.3.9, 4.1.3.2 | CYAN7822_RS11980 | -
(S)-Malate:NADP+ oxidoreductase(oxaloacetate-decarboxylating) | NADP + L-Malate -> NADPH + CO2 + Pyruvate | cytosol | 1.1.1.40 | CYAN7822_RS20580 | -

Genes: CYAN7822_RS07930, CYAN7822_RS12410, CYAN7822_RS12905, CYAN7822_RS02915, CYAN7822_RS00155, CYAN7822_RS21655, CYAN7822_RS08660, CYAN7822_RS05200, CYAN7822_RS20580, CYAN7822_RS23930, CYAN7822_RS18265, CYAN7822_RS10895, CYAN7822_RS10710, CYAN7822_RS15240, CYAN7822_RS10715, CYAN7822_RS11980, CYAN7822_RS05080